Organism: Knoellia koreensis. Proteins placed by automatic annotation (unreviewed entries).

Other members. Genes: HJG52_16580 (A0A849HJK0)

Pathway: acetoin degradation (ketone degradation) in Knoellia koreensis.
